Pathway: Vancomycin resistance - Microbacterium rhizosphaerae
KEGG pathway mrg01502
Organism: Microbacterium rhizosphaerae (Prokaryotes > Bacteria > Actinomycetota > Microbacterium)
Derived from the reference map by orthology, which does not show that the pathway is active here.
Class: Human Diseases > Drug resistance: antimicrobial

Vancomycin (VCM) is a glycopeptide antibiotic agent that inhibits the synthesis of peptidolgycan in the production of bacterial cell walls. It is active in most Gram-positive bacteria and acts by binding to the D-Ala-D-Ala C-terminus of pentapeptide, thus blocking the addition of subunits to the peptidoglycan backbone. The resistance to VCM was first described among enterococci in the late 1980s in Europe. Subsequently, vancomycin-resistant enteococci (VRE) have been observed in many countries. The genes encoding resistance are carried on plasmids that can tranfer themselves from cell to cell and on tranponsons that can jump from plamids to the chromosome. Up to now, at least six resistance operon types are characterized, namely VanA, VanB, VanC, VanD, VanE and VanG. The VanA and VanB operons are detected on plasmids or in the chromosome, whereas the rest are found in the chromosome. In addition, Streptomyces, which is non-pathogenic, non-glycopeptide-producing actinomycete, also shows high-level resistance to VCM. In Streptomyces, novel genes (vanK and vanJ) are characterized with no counterparts found in the resistance clusters of pathogenic bacteria. The expression of vancomycin resistance pathway is induced by the VanS-VanR two component system, and D-Ala-D-Lac or D-Ala-D-Ser dipsipeptides are formed in place of D-Ala-D-Ala dipeptide. Thus, VCM cannot bind to pentadepsipeptide[D-Lac] or pentadepsipeptide[D-Ser]. The D-Ala-D-Lac variation shows high levels of resistance to VCM, especially in VanA type, wheras the D-Ala-D-Ser variation shows low levels of resistance. The modified pepidoglycan can interact with cross-linking enzymes (PBPs), thus cell wall is successfully formed.

## Genes
- SM116_10695: D-alanine--D-alanine ligase family protein [K01921; EC 6.3.2.4]
- alr (SM116_04625): alanine racemase [K01775; EC 5.1.1.1]
- SM116_09255: alanine racemase C-terminal domain-containing protein [K01775; EC 5.1.1.1]
- SM116_09260: alanine racemase [K01775; EC 5.1.1.1]
- murF (SM116_07825): UDP-N-acetylmuramoyl-tripeptide--D-alanyl-D-alanine ligase [K01929; EC 6.3.2.10]
- mraY (SM116_07830): phospho-N-acetylmuramoyl-pentapeptide-transferase [K01000; EC 2.7.8.13]
- murG (SM116_07845): undecaprenyldiphospho-muramoylpentapeptide beta-N-acetylglucosaminyltransferase [K02563; EC 2.4.1.227]
- SM116_00745: M15 family metallopeptidase [K07260; EC 3.4.17.14]
